Lipopolysaccharide biosynthesis in Pseudomonas berkeleyensis

Class: Bacterial outer membrane biogenesis. Proteins placed by automatic annotation (unreviewed entries).

Member: 3-deoxy-8-phosphooctulonate synthase (EC 2.5.1.55). Genes: kdsA (HS968_08775, A0A7G5DTR3)
  D-arabinose 5-phosphate + phosphoenolpyruvate + H2O = 3-deoxy-alpha-D-manno-2-octulosonate-8-phosphate + phosphate [RHEA:14053]
Member: Kdo2-lipid IVA acyltransferase (EC 2.3.1.241). Genes: lpxL (HS968_07220, A0A7G5DSX2)
  an alpha-Kdo-(2->4)-alpha-Kdo-(2->6)-lipid IVA + a fatty acyl-[ACP] = an alpha-Kdo-(2->4)-alpha-Kdo-(2->6)-(acyl)-lipid IVA + holo-[ACP] [RHEA:69396]
